Organism: Aquilegia oxysepala
Source: MapMan bin assignment (PLAZA 5.0)

Genes assigned to this bin (1):
- Aqoxy3G02650

MapMan bin: RNA biosynthesis > RNA polymerase II-dependent transcription > transcription co-activation > MEDIATOR complex > middle module > component MED31
Identifier: 15.3.4.4.2.6
Parent bin: RNA biosynthesis > RNA polymerase II-dependent transcription > transcription co-activation > MEDIATOR complex > middle module
